tRNA modification in Thiobacillus denitrificans ATCC 25259

Genome GCF_000012745.1 (Betaproteobacteria); 40 of 67 orthologous groups present.

- DusA, tRNA-dihydrouridine synthase (COG0042; EC 1.3.1.91): TBD_RS12330 (WP_011312968.1, 350 aa)
  (1) 5,6-dihydrouridine(20) in tRNA + NADP(+) = uridine(20) in tRNA + NADPH + H(+). (2) 5,6-dihydrouridine(20) in tRNA + NAD(+) = uridine(20) in tRNA + NADH + H(+)
- MiaA, tRNA A37 N6-isopentenylltransferase MiaA (COG0324; EC 2.5.1.75): TBD_RS07550 (WP_011312024.1, 313 aa)
  adenosine(37) in tRNA + dimethylallyl diphosphate = N(6)-dimethylallyladenosine(37) in tRNA + diphosphate
- MiaB, tRNA A37 methylthiotransferase MiaB (COG0621; EC 2.8.4.3): TBD_RS08835 (WP_011312276.1, 443 aa), TBD_RS13560 (WP_041432797.1, 446 aa)
  N(6)-dimethylallyladenosine(37) in tRNA + (sulfur carrier)-SH + AH2 + 2 S-adenosyl-L-methionine = 2-methylsulfanyl-N(6)-dimethylallyladenosine(37) in tRNA + (sulfur carrier)-H + 5'-deoxyadenosine + L-methionine + A + S-adenosyl-L-homocysteine + 2 H(+)
- TsaB, tRNA A37 threonylcarbamoyladenosine modification protein TsaB (COG1214): TBD_RS08630 (WP_011312237.1, 229 aa)
- TsaC, tRNA A37 threonylcarbamoyladenosine synthetase subunit TsaC/SUA5/YrdC (COG0009; EC 2.7.7.87): TBD_RS07630 (WP_011312039.1, 207 aa), TBD_RS12350 (WP_011312972.1, 188 aa)
  L-threonine + hydrogencarbonate + ATP = L-threonylcarbamoyladenylate + diphosphate + H2O
- TsaD, tRNA A37 threonylcarbamoyltransferase TsaD (COG0533; EC 2.3.1.234): TBD_RS11965 (WP_011312896.1, 341 aa)
  L-threonylcarbamoyladenylate + adenosine(37) in tRNA = N(6)-L-threonylcarbamoyladenosine(37) in tRNA + AMP + H(+)
- TsaE, tRNA A37 threonylcarbamoyladenosine biosynthesis protein TsaE (COG0802): TBD_RS14575 (WP_041432538.1, 160 aa)
- TcdA, tRNA A37 threonylcarbamoyladenosine dehydratase (COG1179): TBD_RS02640 (WP_011311034.1, 267 aa)
- TrmB, tRNA G46 N7-methylase TrmB (COG0220; EC 2.1.1.33): TBD_RS08665 (WP_011312244.1, 503 aa), TBD_RS10670 (WP_011312637.1, 227 aa)
  guanosine(46) in tRNA + S-adenosyl-L-methionine = N(7)-methylguanosine(46) in tRNA + S-adenosyl-L-homocysteine
- TrmD, tRNA G37 N-methylase TrmD (COG0336; EC 2.1.1.228): TBD_RS11920 (WP_011312887.1, 236 aa)
  guanosine(37) in tRNA + S-adenosyl-L-methionine = N(1)-methylguanosine(37) in tRNA + S-adenosyl-L-homocysteine + H(+)
- MnmA, tRNA U34 2-thiouridine synthase MnmA/TrmU, contains the PP-loop ATPase domain (COG0482; EC 2.8.1.13): TBD_RS04310 (WP_011311363.1, 358 aa)
  S-sulfanyl-L-cysteinyl-[protein] + uridine(34) in tRNA + AH2 + ATP = 2-thiouridine(34) in tRNA + L-cysteinyl-[protein] + A + AMP + diphosphate + H(+)
- MnmC, tRNA U34 5-methylaminomethyl-2-thiouridine-forming methyltransferase MnmC (COG4121; EC 2.1.1.61): TBD_RS08205 (WP_011312153.1, 616 aa)
  5-aminomethyl-2-thiouridine(34) in tRNA + S-adenosyl-L-methionine = 5-methylaminomethyl-2-thiouridine(34) in tRNA + S-adenosyl-L-homocysteine + H(+)
- MnmE, tRNA U34 5-carboxymethylaminomethyl modifying GTPase MnmE/TrmE (COG0486): TBD_RS14135 (WP_011313336.1, 446 aa)
- MnmG, tRNA U34 5-carboxymethylaminomethyl modifying enzyme MnmG/GidA (COG0445): TBD_RS14075 (WP_011313320.1, 632 aa)
- PcnB, tRNA nucleotidyltransferase/poly(A) polymerase (COG0617; EC 2.7.7.72): TBD_RS10290 (WP_011312562.1, 462 aa)
  a tRNA precursor + 2 CTP + ATP = a tRNA with a 3' CCA end + 3 diphosphate
- QueA, S-adenosylmethionine:tRNA-ribosyltransferase-isomerase (queuine synthetase) (COG0809; EC 2.4.99.17): TBD_RS10415 (WP_011312586.1, 344 aa)
  7-aminomethyl-7-carbaguanosine(34) in tRNA + S-adenosyl-L-methionine = epoxyqueuosine(34) in tRNA + adenine + L-methionine + 2 H(+)
- QueC, 7-cyano-7-deazaguanine synthase (queuosine biosynthesis) (COG0603; EC 6.3.4.20): TBD_RS11060 (WP_011312714.1, 224 aa)
  7-carboxy-7-carbaguanine + NH4(+) + 2 ATP = 7-cyano-7-carbaguanine + 2 AMP + 2 diphosphate + 2 H(+)
- QueD, 6-pyruvoyl-tetrahydropterin synthase (COG0720; EC 4.1.2.50): TBD_RS10965 (WP_011312696.1, 149 aa), TBD_RS11615 (WP_011312826.1, 122 aa)
  7,8-dihydroneopterin 3'-triphosphate + H2O = 6-carboxy-5,6,7,8-tetrahydropterin + triphosphate + acetaldehyde + 2 H(+)
- QueE, 7-carboxy-7-deazaguanine synthase NrdG/QueE (COG0602; EC:4.3.99.3): TBD_RS11065 (WP_011312715.1, 216 aa)
  6-carboxy-5,6,7,8-tetrahydropterin + H(+) = 7-carboxy-7-carbaguanine + NH4(+)
- QueFC, NADPH-dependent 7-cyano-7-deazaguanine reductase QueF, C-terminal domain (COG0780; EC 1.7.1.13): TBD_RS06160 (WP_011311739.1, 139 aa)
  7-aminomethyl-7-carbaguanine + 2 NADP(+) = 7-cyano-7-carbaguanine + 2 NADPH + 3 H(+)
- QueG, Epoxyqueuosine reductase QueG (queuosine biosynthesis) (COG1600; EC 1.17.99.6): TBD_RS07595 (WP_041432540.1, 356 aa)
  epoxyqueuosine(34) in tRNA + AH2 = queuosine(34) in tRNA + A + H2O
- Gcd14, tRNA A58 N-methylase Trm61 (COG2519; EC 2.1.1.220): TBD_RS05410 (WP_011311588.1, 248 aa)
  adenosine(58) in tRNA + S-adenosyl-L-methionine = N(1)-methyladenosine(58) in tRNA + S-adenosyl-L-homocysteine + H(+)
- SelU, tRNA 2-selenouridine synthase SelU, contains rhodanese domain (COG2603; EC 2.5.1.-): TBD_RS08800 (WP_011312269.1, 346 aa)
- SpoU, tRNA G18 (ribose-2'-O)-methylase SpoU (COG0566; EC 2.1.1.34): TBD_RS03080 (WP_011311121.1, 254 aa), TBD_RS03110 (WP_011311127.1, 260 aa)
  guanosine(18) in tRNA + S-adenosyl-L-methionine = 2'-O-methylguanosine(18) in tRNA + S-adenosyl-L-homocysteine + H(+)
- TadA, tRNA(Arg) A34 adenosine deaminase TadA (COG0590; EC 3.5.4.33): TBD_RS06105 (WP_041432433.1, 157 aa)
  adenosine(34) in tRNA + H2O + H(+) = inosine(34) in tRNA + NH4(+)
- RluF, tRNA(Tyr)-35 pseudouridylate synthase RluF (COG1187): TBD_RS02180 (WP_011310947.1, 245 aa), TBD_RS03955 (WP_011311291.1, 240 aa), TBD_RS04320 (WP_011311365.1, 180 aa), TBD_RS06315 (WP_011311770.1, 296 aa)
- Tgt, Queuine/archaeosine tRNA-ribosyltransferase (COG0343; EC 2.4.2.29): TBD_RS10420 (WP_011312587.1, 367 aa)
  7-aminomethyl-7-carbaguanine + guanosine(34) in tRNA = 7-aminomethyl-7-carbaguanosine(34) in tRNA + guanine
- TilS, tRNA(Ile)-lysidine synthase TilS/MesJ or tRNA-C32 2-thiocytidine synthase TtcA (COG0037; EC 6.3.4.19;EC 2.8.1.-): TBD_RS02975 (WP_238376487.1, 461 aa), TBD_RS12590 (WP_011313020.1, 251 aa)
  cytidine(34) in tRNA(Ile2) + L-lysine + ATP = lysidine(34) in tRNA(Ile2) + AMP + diphosphate + H(+)
- Trm4, tRNA-C34 or C48 C5-methylase Trm4/Trm9 (COG0144; EC:2.1.1.229;EC 2.1.1.-): TBD_RS00070 (WP_011310529.1, 418 aa), TBD_RS13035 (WP_011313110.1, 415 aa)
  5-(carboxymethyl)uridine(34) in tRNA + S-adenosyl-L-methionine = 5-(2-methoxy-2-oxoethyl)uridine(34) in tRNA + S-adenosyl-L-homocysteine
- Trm7, tRNA-C32/G34 (ribose-2'-O)-methylase Trm7 (COG0293; EC 2.1.1.205): TBD_RS05695 (WP_011311644.1, 220 aa)
  cytidine(32)/guanosine(34) in tRNA + 2 S-adenosyl-L-methionine = 2'-O-methylcytidine(32)/2'-O-methylguanosine(34) in tRNA + 2 S-adenosyl-L-homocysteine + 2 H(+)
- TrmA, tRNA/tmRNA/rRNA uracil-C5-methylase, TrmA/RlmC/RlmD family (COG2265; EC 2.1.1.35;EC 2.1.1.189;EC 2.1.1.190): TBD_RS04890 (WP_011311482.1, 432 aa)
  uridine(54) in tRNA + S-adenosyl-L-methionine = 5-methyluridine(54) in tRNA + S-adenosyl-L-homocysteine + H(+); uridine(747) in 23S rRNA + S-adenosyl-L-methionine = 5-methyluridine(747) in 23S rRNA + S-adenosyl-L-homocysteine + H(+); uridine(1939) in 23S rRNA + S-adenosyl-L-methionine = 5-methyluridine(1939) in 23S rRNA + S-adenosyl-L-homocysteine + H(+)
- TrmJ, tRNA-C32,U32 (ribose-2'-O)-methylase TrmJ or a related methyltransferase (COG0565; EC 2.1.1.200): TBD_RS05845 (WP_011311673.1, 256 aa)
  (1) cytidine(32) in tRNA + S-adenosyl-L-methionine = 2'-O-methylcytidine(32) in tRNA + S-adenosyl-L-homocysteine + H(+). (2) uridine(32) in tRNA + S-adenosyl-L-methionine = 2'-O-methyluridine(32) in tRNA + S-adenosyl-L-homocysteine + H(+)
- Dcm, tRNA-C38 C5-methylase DNMT2/TRDMT1 (COG0270; EC 2.1.1.204): TBD_RS09090 (WP_011312322.1, 382 aa)
  cytidine(38) in tRNA + S-adenosyl-L-methionine = 5-methylcytidine(38) in tRNA + S-adenosyl-L-homocysteine + H(+)
- CmoM, tRNA-U34 5-carboxymethoxyuridine methylase CmoM (COG2227; EC:2.1.1.-): TBD_RS00150 (WP_011310545.1, 198 aa), TBD_RS00795 (WP_011310670.1, 204 aa), TBD_RS01560 (WP_011310825.1, 216 aa), TBD_RS04760 (WP_011311458.1, 232 aa)
- TapT, tRNA-U47 aminocarboxypropyltransferase TapT (COG1187; EC:2.5.1.25): TBD_RS02180 (WP_011310947.1, 245 aa), TBD_RS03955 (WP_011311291.1, 240 aa), TBD_RS04320 (WP_011311365.1, 180 aa), TBD_RS06315 (WP_011311770.1, 296 aa)
  a uridine in tRNA + S-adenosyl-L-methionine = a 3-[(3S)-3-amino-3-carboxypropyl]uridine in tRNA + S-methyl-5'-thioadenosine + H(+)
- TrmL, tRNA(Leu) C34 or U34 (ribose-2'-O)-methylase TrmL, contains SPOUT domain (COG0219; EC 2.1.1.207): TBD_RS12080 (WP_011312919.1, 154 aa)
  (1) cytidine(34) in tRNA + S-adenosyl-L-methionine = 2'-O-methylcytidine(34) in tRNA + S-adenosyl-L-homocysteine + H(+). (2) 5-carboxymethylaminomethyluridine(34) in tRNA(Leu) + S-adenosyl-L-methionine = 5-carboxymethylaminomethyl-2'-O-methyluridine(34) in tRNA(Leu) + S-adenosyl-L-homocysteine + H(+)
- Trm14, tRNA-G6 N2-methylase Trm14 (COG0116; EC 2.1.1.256): TBD_RS12165 (WP_011312936.1, 398 aa)
  guanosine(6) in tRNA + S-adenosyl-L-methionine = N(2)-methylguanosine(6) in tRNA + S-adenosyl-L-homocysteine + H(+)
- TruA, tRNA-U38,U39,U40 pseudouridine synthase TruA (COG0101; EC 5.4.99.12): TBD_RS09610 (WP_041433141.1, 259 aa)
  uridine(38/39/40) in tRNA = pseudouridine(38/39/40) in tRNA
- TruB, tRNA-U55 pseudouridine synthase TruB (COG0130; EC 5.4.99.25): TBD_RS03525 (WP_011311207.1, 298 aa)
  uridine(55) in tRNA = pseudouridine(55) in tRNA
- Tyw1, Wyosine [tRNA(Phe)-imidazoG37] synthetase (COG0731; EC 4.1.3.44): TBD_RS03710 (WP_011311241.1, 293 aa)
  N(1)-methylguanosine(37) in tRNA(Phe) + pyruvate + S-adenosyl-L-methionine = 4-demethylwyosine(37) in tRNA(Phe) + 5'-deoxyadenosine + L-methionine + CO2 + H2O
Not found in this genome: MiaE (COG4445), Bud32 (COG3642), Pcc1 (COG2892), Trm11 (COG1041), CCA1 (COG1746), Cgi121 (COG1617), Pus10 (COG1258), SEN2 (COG1676), Tan1 (COG1818), Thg1 (COG4021), TiaS (COG1571), TmcA (COG1444), TmcAL (COG1323), Trl1 (COG5324), Trm5 (COG2520), TrmFO (COG1206), CmoB (COG0500), TrmK (COG2384), TrmN6 (COG4123), TrmO (COG1720), TrmR (COG4122), TrmY (COG1901), Trm1 (COG1867), Trm10 (COG2419), TruD (COG0585), Tyw3 (COG1590),  (COG2117)
